L-histidine degradation into L-glutamate in Lysobacter concretionis Ko07 = DSM 16239

Class: Amino-acid degradation. Proteins placed by automatic annotation (unreviewed entries).

Sub-pathway: N-formimidoyl-L-glutamate from L-histidine
Step 1 of 3: histidine ammonia-lyase (EC 4.3.1.3). Genes: hutH (N792_02460, A0A0A0EIV4)
  L-histidine = trans-urocanate + NH4(+) [RHEA:21232]
Step 2 of 3: urocanate hydratase (EC 4.2.1.49). Genes: hutU (N792_08000, A0A0A0EN93), hutU (N792_02465, A0A0A0ENX0), hutU (N792_05855, A0A0A0EQT3)
  4-imidazolone-5-propanoate = trans-urocanate + H2O [RHEA:13101]
Step 3 of 3: imidazolonepropionase (EC 3.5.2.7). Genes: hutI (N792_05885, A0A0A0EQ52)
  4-imidazolone-5-propanoate + H2O = N-formimidoyl-L-glutamate [RHEA:23660]

Sub-pathway: L-glutamate from N-formimidoyl-L-glutamate (hydrolase route)
Step 1 of 1: formimidoylglutamase (EC 3.5.3.8). Genes: hutG (N792_02455, A0A0A0EKR3), hutG (N792_07990, A0A0A0ER06)
  N-formimidoyl-L-glutamate + H2O = formamide + L-glutamate [RHEA:22492]
